MapMan bin: Photosynthesis > photophosphorylation > chlororespiration > NADH dehydrogenase-like (NDH) complex > subcomplex A
Species: Oryza sativa ssp. japonica
Database: MapMan bin assignment (PLAZA 5.0)
Identifier: 1.1.8.1.2
Parent bin: Photosynthesis > photophosphorylation > chlororespiration > NADH dehydrogenase-like (NDH) complex
Child terms with annotated genes: Photosynthesis > photophosphorylation > chlororespiration > NADH dehydrogenase-like (NDH) complex > subcomplex A > component NdhL (1); Photosynthesis > photophosphorylation > chlororespiration > NADH dehydrogenase-like (NDH) complex > subcomplex A > component NdhM (1); Photosynthesis > photophosphorylation > chlororespiration > NADH dehydrogenase-like (NDH) complex > subcomplex A > component NdhN (1); Photosynthesis > photophosphorylation > chlororespiration > NADH dehydrogenase-like (NDH) complex > subcomplex A > component NdhO (1)

Photosynthesis > photophosphorylation > chlororespiration > NADH dehydrogenase-like (NDH) complex > subcomplex A > component NdhL (1):
- LOC9269617 (NAD(P)H-quinone oxidoreductase subunit L, chloroplastic)

Photosynthesis > photophosphorylation > chlororespiration > NADH dehydrogenase-like (NDH) complex > subcomplex A > component NdhM (1):
- LOC4336530 (NAD(P)H-quinone oxidoreductase subunit M, chloroplastic-like)

Photosynthesis > photophosphorylation > chlororespiration > NADH dehydrogenase-like (NDH) complex > subcomplex A > component NdhN (1):
LOC4324998

Photosynthesis > photophosphorylation > chlororespiration > NADH dehydrogenase-like (NDH) complex > subcomplex A > component NdhO (1):
- LOC4325238 (NAD(P)H-quinone oxidoreductase subunit O, chloroplastic)
